L-threonine biosynthesis in Hydrogenivirga caldilitoris

Class: Amino-acid biosynthesis. Proteins placed by automatic annotation (unreviewed entries).

Sub-pathway: L-threonine from L-aspartate
Step 1 of 5: aspartate kinase (EC 2.7.2.4). Genes: BCF55_1766 (A0A497XT35)
  L-aspartate + ATP = 4-phospho-L-aspartate + ADP [RHEA:23776]
Step 2 of 5: aspartate-semialdehyde dehydrogenase (EC 1.2.1.11). Genes: asd (BCF55_1692, A0A497XT93)
  L-aspartate 4-semialdehyde + phosphate + NADP(+) = 4-phospho-L-aspartate + NADPH + H(+) [RHEA:24284]
Step 3 of 5: homoserine dehydrogenase (EC 1.1.1.3). Genes: BCF55_0295 (A0A497XSZ2)
  L-homoserine + NADP(+) = L-aspartate 4-semialdehyde + NADPH + H(+) [RHEA:15761]
Step 4 of 5: homoserine kinase (EC 2.7.1.39). Genes: thrB (BCF55_0431, A0A497XMM5)
  L-homoserine + ATP = O-phospho-L-homoserine + ADP + H(+) [RHEA:13985]
Step 5 of 5: threonine synthase (EC 4.2.3.1). Genes: BCF55_1005 (A0A497XV85)
  O-phospho-L-homoserine + H2O = L-threonine + phosphate [RHEA:10840]
